Organism: Leptospira harrisiae. Proteins placed by automatic annotation (unreviewed entries).

Sub-pathway: pyridoxine 5'-phosphate from D-erythrose 4-phosphate
Step 3 of 5: phosphoserine transaminase (EC 2.6.1.52). Genes: serC (CH364_12330, A0A2N0AIK3)
  O-phospho-L-serine + 2-oxoglutarate = 3-phosphooxypyruvate + L-glutamate [RHEA:14329]
  4-(phosphooxy)-L-threonine + 2-oxoglutarate = (R)-3-hydroxy-2-oxo-4-phosphooxybutanoate + L-glutamate [RHEA:16573]
Step 5 of 5: pyridoxine 5'-phosphate synthase (EC 2.6.99.2). Genes: pdxJ (CH364_01280, A0A2N0AKU4)
  3-amino-2-oxopropyl phosphate + 1-deoxy-D-xylulose 5-phosphate = pyridoxine 5'-phosphate + phosphate + 2 H2O + H(+) [RHEA:15265]

Pathway: pyridoxine 5'-phosphate biosynthesis (cofactor biosynthesis) in Leptospira harrisiae.
